Activation of the mRNA upon binding of the cap-binding complex and eIFs, and subsequent binding to 43S

Organism: Bos taurus
Source: Reactome R-BTA-72662

Inferred computationally, by protein orthology, from the curated human pathway; names of forms and residue numbers follow that pathway's proteins.

Part of: Cap-dependent Translation Initiation
Child pathways:
- Translation initiation complex formation

PMID: 9732867, 592399, 6853548, 641056

Steps:

Step 1: Release of eIF4E from the inactive eIF4E:4E-BP complex
Inputs: eIF4E:4E-BP
Outputs: EIF4EBP1 + EIF4E
Compartment: cytosol
Where:
  eIF4E:4E-BP = complex of EIF4EBP1, EIF4E
PMID: 7935836

Participating genes (sub-pathways included) (64): A0A3Q1LQD0, A0A3Q1MBL4, A0A3Q1MNJ2, DNMT1, E1BEQ3, E1BGR7, EIF1AX, EIF2S1, EIF2S2, EIF2S3, EIF3A, EIF3B, EIF3CL, EIF3D, EIF3E, EIF3F, EIF3H, EIF3I, EIF3J, EIF3K, EIF3L, EIF3M, EIF4A1, EIF4B, EIF4E, EIF4EBP1, EIF4G1, EIF4H, F1MJH2, F1MR01, G3N0K3, G3N267, PABPC1, RPS10, RPS11, RPS12, RPS13, RPS15, RPS15A, RPS16, RPS17, RPS18, RPS19, RPS20, RPS21, RPS23, RPS24, RPS25, RPS26, RPS27, RPS27L, RPS28, RPS29, RPS3, RPS3A, RPS4X, RPS4Y1, RPS5, RPS6, RPS7, RPS8, RPS9, RPSA, UBB